Organism: Faecalicatena orotica. Proteins placed by automatic annotation (unreviewed entries).

Member: purine-nucleoside phosphorylase (EC 2.4.2.1). Genes: A8806_10182 (A0A2Y9B7R3)
  a purine 2'-deoxy-D-ribonucleoside + phosphate = a purine nucleobase + 2-deoxy-alpha-D-ribose 1-phosphate [RHEA:36431]

Pathway: purine nucleoside salvage (purine metabolism) in Faecalicatena orotica.
